L-valine biosynthesis in Niallia alba

Class: Amino-acid biosynthesis. Proteins placed by automatic annotation (unreviewed entries).

Sub-pathway: L-valine from pyruvate
Step 1 of 4: acetolactate synthase (EC 2.2.1.6). Genes: ilvB (HHU08_17120, A0A7Y0PN34), ilvN (HHU08_17115, A0A7Y0PNT4)
  2 pyruvate + H(+) = (2S)-2-acetolactate + CO2 [RHEA:25249]
Step 2 of 4: ketol-acid reductoisomerase (NADP(+)) (EC 1.1.1.86); ketol-acid reductoisomerase [NAD(P)(+)] (EC 1.1.1.383). Genes: ilvC (HHU08_17110, A0A7Y0KBK8)
  (2R)-2,3-dihydroxy-3-methylbutanoate + NADP(+) = (2S)-2-acetolactate + NADPH + H(+) [RHEA:22068]
  (2R,3R)-2,3-dihydroxy-3-methylpentanoate + NADP(+) = (S)-2-ethyl-2-hydroxy-3-oxobutanoate + NADPH + H(+) [RHEA:13493]
Step 3 of 4: dihydroxy-acid dehydratase (EC 4.2.1.9). Genes: ilvD (HHU08_02200, A0A7Y0K537)
  (2R)-2,3-dihydroxy-3-methylbutanoate = 3-methyl-2-oxobutanoate + H2O [RHEA:24809]
  (2R,3R)-2,3-dihydroxy-3-methylpentanoate = (S)-3-methyl-2-oxopentanoate + H2O [RHEA:27694]
Step 4 of 4: branched-chain-amino-acid transaminase (EC 2.6.1.42). Genes: HHU08_12455 (A0A7Y0PMH6)
  L-leucine + 2-oxoglutarate = 4-methyl-2-oxopentanoate + L-glutamate [RHEA:18321]
  L-valine + 2-oxoglutarate = 3-methyl-2-oxobutanoate + L-glutamate [RHEA:24813]
  L-isoleucine + 2-oxoglutarate = (S)-3-methyl-2-oxopentanoate + L-glutamate [RHEA:24801]
